EMBL GEMs Lactobacillus gallinarum HFD4: Inorganic Ion Transport and Metabolism
Organism: Lactobacillus gallinarum HFD4
28 reactions and 11 genes.
The model file names no subsystems; reactions are grouped by the subsystem or pathway that their identifiers have in BiGG, VMH, KEGG or MetaCyc, so a group may be only a fragment of its pathway.

1. Chloride transport out via proton antiport (2:1) (periplasm)
   H+ [cytosol] + 2 Chloride [periplasm] -> 2 Chloride [cytosol] + H+ [periplasm]
   Genes: WP_060471406.1

2. Iron (II) transport via ABC system (periplasm)
   ATP [cytosol] + H2O [cytosol] + Fe2+ [periplasm] -> ADP [cytosol] + Fe2+ [cytosol] + H+ [cytosol] + Phosphate [cytosol]
   Genes: WP_060472242.1

3. Fe-enterobactin transport via ABC system (periplasm), EC 3.6.3.34
   ATP [cytosol] + H2O [cytosol] + Fe-enterobactin [periplasm] -> ADP [cytosol] + Fe-enterobactin [cytosol] + H+ [cytosol] + Phosphate [cytosol]

4. Fe-enterobactin reduction (Fe(III)-unloading)
   FADH2 + 2 Fe-enterobactin -> 2 Enterochelin + FAD + 2 Fe2+ + 2 H+  (cytosol)

5. Enterochelin transport (secretion periplasm)
   Enterochelin [periplasm] + H+ [periplasm] -> H+ [cytosol] + Enterochelin [extracellular space]

6. Potassium transport in via proton symport (periplasm)
   H+ [periplasm] + Potassium [periplasm] -> H+ [cytosol] + Potassium [cytosol]
   Genes: WP_060471256.1 or WP_060471735.1

7. Magnesium (Mg+2) ABC transporter (ubtake, periplasm), EC 3.6.3.2
   ATP [cytosol] + H2O [cytosol] + Magnesium [periplasm] -> ADP [cytosol] + H+ [cytosol] + Magnesium [cytosol] + Phosphate [cytosol]
   Genes: WP_060471136.1 or WP_060471381.1 or WP_060471698.1

8. Ammonia reversible transport (periplasm)
   Ammonium [periplasm] <-> Ammonium [cytosol]
   Genes: WP_060471419.1 (can also be spontaneous)

9. NO transport (diffusion)
   Nitric oxide [periplasm] <-> Nitric oxide [cytosol]
   Genes: none (spontaneous)

10. Salmochelin S4 Fe III transport via ABC system periplasm
   ATP [cytosol] + H2O [cytosol] + Salmochelin-S4-Fe-III [periplasm] -> ADP [cytosol] + H+ [cytosol] + Phosphate [cytosol] + Salmochelin-S4-Fe-III [cytosol]

11. Salmochelin S4 Fe III reduction Fe III unloading
   FADH2 + 2 Salmochelin-S4-Fe-III -> FAD + 2 Fe2+ + 2 H+ + 2 Salmochelin-S4  (cytosol)

12. Salmochelin S4 transport secretion periplasm
   H+ [periplasm] + Salmochelin-S4 [periplasm] -> H+ [cytosol] + Salmochelin-S4 [extracellular space]

13. Cadmium (Cd+2) ABC transporter (periplasm), EC 3.6.3.46
   ATP [cytosol] + Cadmium [cytosol] + H2O [cytosol] -> ADP [cytosol] + H+ [cytosol] + Phosphate [cytosol] + Cadmium [periplasm]
   Genes: WP_060472118.1

14. Cadmium (+2) transport in via permease (no H+)
   Cadmium [periplasm] -> Cadmium [cytosol]

15. Cadmium (Cd+2) transport out via proton antiport (periplasm)
   Cadmium [cytosol] + H+ [periplasm] -> H+ [cytosol] + Cadmium [periplasm]
   Genes: WP_060471139.1

16. Cobalt (Co+2) ABC transporter (periplasm)
   ATP [cytosol] + Co2+ [cytosol] + H2O [cytosol] -> ADP [cytosol] + H+ [cytosol] + Phosphate [cytosol] + Co2+ [periplasm]
   Genes: WP_060472118.1

17. Cobalt transport in via permease (no H+)
   Co2+ [periplasm] -> Co2+ [cytosol]

18. Cobalt (Co+2) transport out via proton antiport (periplasm)
   Co2+ [cytosol] + H+ [periplasm] -> H+ [cytosol] + Co2+ [periplasm]
   Genes: WP_060471139.1

19. Copper (Cu+2) ABC transporter (periplasm), EC 3.6.3.4
   ATP [cytosol] + Cu2+ [cytosol] + H2O [cytosol] -> ADP [cytosol] + H+ [cytosol] + Phosphate [cytosol] + Cu2+ [periplasm]
   Genes: WP_060471408.1 or WP_060472118.1

20. Copper transport in via permease (no H+)
   Cu2+ [periplasm] -> Cu2+ [cytosol]

21. Manganese (Mn+2) transport out via proton antiport (periplasm)
   Mn2+ [cytosol] + H+ [periplasm] -> H+ [cytosol] + Mn2+ [periplasm]
   Genes: WP_060471139.1

22. Manganese transport in via permease (no H+)
   Mn2+ [periplasm] -> Mn2+ [cytosol]

23. Nickle (Ni+2) ABC transporter (periplasm), EC 3.6.3.24
   ATP [cytosol] + H2O [cytosol] + Nickel [cytosol] -> ADP [cytosol] + H+ [cytosol] + Phosphate [cytosol] + Nickel [periplasm]
   Genes: WP_060472118.1

24. Nickel transport via ABC system (uptake, periplasm), EC 3.6.3.24
   ATP [cytosol] + H2O [cytosol] + Nickel [periplasm] -> ADP [cytosol] + H+ [cytosol] + Nickel [cytosol] + Phosphate [cytosol]
   Genes: WP_060471136.1

25. Nickle (Ni+2) transport out via proton antiport (periplasm)
   Nickel [cytosol] + H+ [periplasm] -> H+ [cytosol] + Nickel [periplasm]
   Genes: WP_060471139.1

26. Zinc (Zn+2) ABC transporter, efflux (periplasm), EC 3.6.3.5
   ATP [cytosol] + H2O [cytosol] + Zinc [cytosol] -> ADP [cytosol] + H+ [cytosol] + Phosphate [cytosol] + Zinc [periplasm]
   Genes: WP_060472118.1

27. Zinc (Zn+2) transport via ABC system (periplasm), EC 3.6.3.5
   ATP [cytosol] + H2O [cytosol] + Zinc [periplasm] -> ADP [cytosol] + H+ [cytosol] + Phosphate [cytosol] + Zinc [cytosol]

28. Zinc (Zn+2) transport out via proton antiport (periplasm)
   Zinc [cytosol] + H+ [periplasm] -> H+ [cytosol] + Zinc [periplasm]
   Genes: WP_060471139.1